XMP biosynthesis via salvage pathway in Falsigemmobacter faecalis

Class: Purine metabolism. Proteins placed by automatic annotation (unreviewed entries).

Sub-pathway: XMP from xanthine
Step 1 of 1: xanthine phosphoribosyltransferase (EC 2.4.2.22); hypoxanthine phosphoribosyltransferase (EC 2.4.2.8). Genes: gpt (EG244_00490, A0A3P3DW48)
  XMP + diphosphate = xanthine + 5-phospho-alpha-D-ribose 1-diphosphate [RHEA:10800]
  IMP + diphosphate = hypoxanthine + 5-phospho-alpha-D-ribose 1-diphosphate [RHEA:17973]
  GMP + diphosphate = guanine + 5-phospho-alpha-D-ribose 1-diphosphate [RHEA:25424]
